Glycine biosynthesis in Salinimonas sediminis

Class: Amino-acid biosynthesis. Proteins placed by automatic annotation (unreviewed entries).

Sub-pathway: glycine from L-serine
Step 1 of 1: glycine hydroxymethyltransferase (EC 2.1.2.1). Genes: glyA (D0Y50_13030, A0A346NNT4)
  (6R)-5,10-methylene-5,6,7,8-tetrahydrofolate + glycine + H2O = (6S)-5,6,7,8-tetrahydrofolate + L-serine [RHEA:15481]
